# Bacterial chemotaxis - Rhizobium hidalgonense
KEGG pathway rhid02030
Organism: Rhizobium hidalgonense (Prokaryotes > Bacteria > Alphaproteobacteria > Rhizobium)
Genes are placed on KEGG's reference pathway by orthology. The organism may not use every step.
Class: Cellular Processes > Cell motility

Chemotaxis is the process by which cells sense chemical gradients in their environment and then move towards more favorable conditions. In chemotaxis, events at the receptors control autophosphorylation of the CheA histidine kinase, and the phosphohistidine is the substrate for the response regulator CheY, which catalyzes the transfer of the phosphoryl group to a conserved aspartate. The resulting CheY-P can interact with the switch mechanism in the motor. This interaction causes a change in behavior, such as in direction or speed of rotation of flagella.

## Interactions and regulation (reference wiring, genes placed by orthology)
* FFM81_017745 [cheA] activates FFM81_017725 [cheY]/FFM81_017750 [cheY]/FFM81_004435 [cheY] and FFM81_017730 [cheB] group (FFM81_017730 [cheB], FFM81_018830 [cheB], FFM81_027180 [cheB], FFM81_018815 [cheBR], FFM81_027160 [cheBR]) by phosphorylation.
* FFM81_017730 [cheB] group activates and inhibits FFM81_022340 [mcp] group (FFM81_022340 [mcp], FFM81_014780 [mcp], FFM81_016075 [mcp], FFM81_016430 [mcp], FFM81_016545 [mcp], FFM81_017385 [mcp], FFM81_017760 [mcp], FFM81_018880 [mcp], FFM81_019020 [mcp], FFM81_001545 [mcp], FFM81_003585 [mcp], FFM81_008495 [mcp], FFM81_009500 [mcp], FFM81_023120 [mcp], FFM81_023960 [mcp], FFM81_024050 [mcp], FFM81_027530 [mcp], FFM81_027975 [mcp], FFM81_025090 [tsr]) by demethylation.
* FFM81_022340 [mcp] group activates the complex of FFM81_017740 [cheW]/FFM81_001550 [cheW]/FFM81_007000 [cheW] + FFM81_017745 [cheA].
* FFM81_017725 [cheY]/FFM81_017750 [cheY]/FFM81_004435 [cheY] acts indirectly on the complex of fliN + FFM81_017675 [fliM] + fliG.
* The complex of fliN + FFM81_017675 [fliM] + fliG acts indirectly on the complex of motA + FFM81_017560 [motB]/FFM81_003390 [motB].
* cheD activates FFM81_022340 [mcp] group.
* FFM81_017735 [cheR]/FFM81_018815 [cheBR]/FFM81_027160 [cheBR] activates and inhibits FFM81_022340 [mcp] group by methylation.
* FFM81_017755 [cheX] inhibits FFM81_017725 [cheY]/FFM81_017750 [cheY]/FFM81_004435 [cheY] by dephosphorylation.
* fliN inhibits FFM81_017725 [cheY]/FFM81_017750 [cheY]/FFM81_004435 [cheY] by dephosphorylation.
* D-Ribose activates FFM81_016760 [rbsB] group (FFM81_016760 [rbsB], FFM81_021845 [rbsB], FFM81_022240 [rbsB], FFM81_022355 [rbsB], FFM81_019465 [rbsB], FFM81_015985 [rbsB], FFM81_018520 [rbsB], FFM81_002740 [rbsB], FFM81_005140 [rbsB], FFM81_009295 [rbsB], FFM81_023665 [rbsB], FFM81_028430 [rbsB], FFM81_029475 [rbsB], FFM81_031210 [rbsB]).
* Dipeptide activates FFM81_017270 [dppA].
* Serine activates FFM81_025090 [tsr].
* FFM81_025090 [tsr] activates the complex of FFM81_017740 [cheW]/FFM81_001550 [cheW]/FFM81_007000 [cheW] + FFM81_017745 [cheA].

## Genes
* FFM81_022340: MCP four helix bundle domain-containing protein [K03406]
* FFM81_014780: methyl-accepting chemotaxis protein [K03406]
* FFM81_016075: HAMP domain-containing protein [K03406]
* FFM81_016430: CHASE3 domain-containing protein [K03406]
* FFM81_016545: cache domain-containing protein [K03406]
* FFM81_017385: HAMP domain-containing protein [K03406]
* FFM81_017760: globin-coupled sensor protein [K03406]
* FFM81_018880: HAMP domain-containing protein [K03406]
* FFM81_019020: HAMP domain-containing protein [K03406]
* FFM81_001545: PAS domain-containing methyl-accepting chemotaxis protein [K03406]
* FFM81_003585: HAMP domain-containing protein [K03406]
* FFM81_008495: cache domain-containing protein [K03406]
* FFM81_009500: methyl-accepting chemotaxis protein [K03406]
* FFM81_023120: methyl-accepting chemotaxis protein [K03406]
* FFM81_023960: methyl-accepting chemotaxis protein [K03406]
* FFM81_024050: HAMP domain-containing protein [K03406]
* FFM81_027530: methyl-accepting chemotaxis protein [K03406]
* FFM81_027975: PAS domain-containing methyl-accepting chemotaxis protein [K03406]
* FFM81_025090: methyl-accepting chemotaxis protein [K05874]
* FFM81_016760: sugar ABC transporter substrate-binding protein [K10439]
* FFM81_021845: sugar-binding protein [K10439]
* FFM81_022240: ABC transporter substrate-binding protein [K10439]
* FFM81_022355: substrate-binding domain-containing protein [K10439]
* FFM81_019465: sugar ABC transporter substrate-binding protein [K10439]
* FFM81_015985: substrate-binding domain-containing protein [K10439]
* FFM81_018520: ABC transporter substrate-binding protein [K10439]
* FFM81_002740: substrate-binding domain-containing protein [K10439]
* FFM81_005140: substrate-binding domain-containing protein [K10439]
* FFM81_009295: sugar ABC transporter substrate-binding protein [K10439]
* FFM81_023665: substrate-binding domain-containing protein [K10439]
* FFM81_028430: sugar ABC transporter substrate-binding protein [K10439]
* FFM81_029475: ABC transporter substrate-binding protein [K10439]
* FFM81_031210: substrate-binding domain-containing protein [K10439]
* FFM81_017270: ABC transporter substrate-binding protein [K12368]
* FFM81_017745: chemotaxis protein CheA [K03407; EC 2.7.13.3]
* FFM81_017740: chemotaxis protein CheW [K03408]
* FFM81_001550: purine-binding chemotaxis protein CheW [K03408]
* FFM81_007000: purine-binding chemotaxis protein CheW [K03408]
* FFM81_017725: response regulator [K03413]
* FFM81_017750: response regulator [K03413]
* FFM81_004435: response regulator [K03413]
* FFM81_017755: STAS domain-containing protein [K03409]
* FFM81_017730: chemotaxis response regulator protein-glutamate methylesterase [K03412; EC 3.1.1.61, 3.5.1.44]
* FFM81_018830: chemotaxis protein CheB [K03412; EC 3.1.1.61, 3.5.1.44]
* FFM81_027180: chemotaxis protein CheB [K03412; EC 3.1.1.61, 3.5.1.44]
* FFM81_018815: PAS domain-containing protein [K13924; EC 2.1.1.80, 3.1.1.61]
* FFM81_027160: chemotaxis protein CheR [K13924; EC 2.1.1.80, 3.1.1.61]
* cheD (FFM81_017720): chemoreceptor glutamine deamidase CheD [K03411; EC 3.5.1.44]
* FFM81_017735: protein-glutamate O-methyltransferase [K00575; EC 2.1.1.80]
* fliG (FFM81_017685): flagellar motor switch protein FliG [K02410]
* FFM81_017675: flagellar motor switch protein FliM [K02416]
* fliN (FFM81_017680): flagellar motor switch protein FliN [K02417]
* motA (FFM81_017670): flagellar motor stator protein MotA [K02556]
* FFM81_017560: MotB family protein [K02557]
* FFM81_003390: peptidoglycan -binding protein [K02557]
